Organism: Pseudomonas syringae pv. coryli. Proteins placed by automatic annotation (unreviewed entries).

Sub-pathway: 2-oxobutanoate from L-threonine
Step 1 of 1: threonine ammonia-lyase (EC 4.3.1.19). Genes: ilvA (ALO75_04589, A0A0P9NLV9)
  L-threonine = 2-oxobutanoate + NH4(+) [RHEA:22108]

Sub-pathway: L-isoleucine from 2-oxobutanoate
Step 1 of 4: acetolactate synthase (EC 2.2.1.6). Genes: ALO75_03101 (A0A0P9N5J1), ALO75_03102 (A0A0P9NAV2)
  2 pyruvate + H(+) = (2S)-2-acetolactate + CO2 [RHEA:25249]
Step 2 of 4: ketol-acid reductoisomerase (NADP(+)) (EC 1.1.1.86); ketol-acid reductoisomerase [NAD(P)(+)] (EC 1.1.1.383). Genes: ilvC (ALO75_03103, A0A0P9N3X3)
  (2R)-2,3-dihydroxy-3-methylbutanoate + NADP(+) = (2S)-2-acetolactate + NADPH + H(+) [RHEA:22068]
  (2R,3R)-2,3-dihydroxy-3-methylpentanoate + NADP(+) = (S)-2-ethyl-2-hydroxy-3-oxobutanoate + NADPH + H(+) [RHEA:13493]
Step 4 of 4: branched-chain-amino-acid transaminase (EC 2.6.1.42). Genes: ilvE (ALO75_00207, A0A0P9NKW7)
  L-isoleucine + 2-oxoglutarate = (S)-3-methyl-2-oxopentanoate + L-glutamate [RHEA:24801]
  L-valine + 2-oxoglutarate = 3-methyl-2-oxobutanoate + L-glutamate [RHEA:24813]
  L-leucine + 2-oxoglutarate = 4-methyl-2-oxopentanoate + L-glutamate [RHEA:18321]
Step 4 of 4: branched-chain-amino-acid transaminase (EC 2.6.1.42). Genes: ALO75_01131 (A0A0N8R5F0)
  L-valine + 2-oxoglutarate = 3-methyl-2-oxobutanoate + L-glutamate [RHEA:24813]
  L-leucine + 2-oxoglutarate = 4-methyl-2-oxopentanoate + L-glutamate [RHEA:18321]
  L-isoleucine + 2-oxoglutarate = (S)-3-methyl-2-oxopentanoate + L-glutamate [RHEA:24801]

Pathway: L-isoleucine biosynthesis (amino-acid biosynthesis) in Pseudomonas syringae pv. coryli.
